One subsystem of Path2Models BMID000000142399, a genome-scale metabolic model of Azospirillum brasilense Sp245: 4 reactions and 3 genes.
The model assigns no subsystems; reactions are grouped by the KEGG pathway of their KEGG reaction, so a group may be only a fragment of its pathway. Arrows are two-way because the pipeline did not curate directions.

1. protein N6-(octanoyl)lysine:sulfur sulfurtransferase, EC 2.8.1.8
   2 5'-deoxyadenosine + 2 L-methionine zwitterion + a [lipoyl-carrier protein] N6-lipoyl-L-lysine <=> 2 S-adenosyl-L-methionine + Protein N6-(octanoyl)lysine + 2 a sulfur acceptor  (intracellular)
   Genes: AZOBR_50039 or AZOBR_p110003

2. octanoyl-[acp]:protein N6-octanoyltransferase, EC 2.3.1.181
   apoprotein + octanoyl-[acyl-carrier protein] <=> Protein N6-(octanoyl)lysine + holo-[acyl-carrier protein]  (intracellular)
   Genes: AZOBR_p440110

3. lipoyl-[acp]:protein N6-lipoyltransferase, EC 2.3.1.181
   holo-[acyl-carrier protein] + a [lipoyl-carrier protein] N6-lipoyl-L-lysine <=> Lipoyl-[acp] + apoprotein  (intracellular)
   Genes: AZOBR_p440110

4. octanoyl-[acp]:sulfur sulfurtransferase, EC 2.8.1.8
   2 5'-deoxyadenosine + 2 L-methionine zwitterion + Lipoyl-[acp] <=> 2 S-adenosyl-L-methionine + 2 a sulfur acceptor + octanoyl-[acyl-carrier protein]  (intracellular)
   Genes: AZOBR_50039 or AZOBR_p110003

Genes: AZOBR_50039, AZOBR_p110003, AZOBR_p440110

Subsystem: Lipoic acid metabolism